Reactions with no subsystem in Aspergillus fumigatus (part 8 of 8)
Subsystem of Afu_draft (panAsp-GEM), a genome-scale metabolic model of Aspergillus fumigatus. It holds 1247 reactions and 823 genes.

1095. Uricase (R2285), EC 1.7.3.3
   H2O + oxygen + urate <-> H2O2 + 5-hydroxyisourate  (cytoplasm)
   Genes: cluster_11869

1096. Hydroxyisourate hydrolase + spontaneous conversion (R2192), EC 3.5.2.17
   H2O + 5-hydroxyisourate -> CO2 + allantoin  (cytoplasm)
   Genes: cluster_15209

1097. (S)-allantoin amidohydrolase (R2222), EC 3.5.2.5
   H2O + allantoin <-> allantoate  (cytoplasm)
   Genes: cluster_6486
   Rhea 30822; KEGG R02424

1098. Trehalose synthase (R2106), EC 5.4.99.16
   alpha,alpha-Trehalose <-> maltose  (nucleus)
   Genes: cluster_3656

1099. Citrate synthase (citA) (R361), EC 2.3.3.1
   CoA + 3-oxopentadecanoyl-CoA -> acetyl-CoA + tridecanoyl-CoA  (mitochondrion)
   Genes: cluster_2664 or cluster_3646

1100. Succinate dehydrogenase (R331), EC 1.3.99.1
   FAD + tridecanoyl-CoA -> FADH2 + Tridec-2-enoyl-CoA  (mitochondrion)
   Genes: cluster_5565 or cluster_7128

1101. 2-isopropylmalate synthase (R2723), EC 2.3.3.13
   H2O + acetyl-CoA + (R)-3-methyl-2-oxobutanoate -> CoA + 2-isopropylmalate  (nucleus)
   Genes: cluster_580

1102. Phenylacetate 2-hydroxylase (R2006)
   NADH + oxygen + phenylacetate -> H2O + NAD(+) + 2-hydroxyphenylacetate  (extracellular)
   Genes: cluster_799

1103. Glyceraldehyde 3-phosphate dehydrogenase (gpdA) (R1220), EC 1.2.1.12
   NAD(+) + 3beta-Hydroxy-Delta5-steroid <-> NADH + 3-Oxo-Delta5-steroid  (extracellular)
   Genes: cluster_11036 or cluster_7053

1104. Phenylacetate 2-hydroxylase (R2007)
   NADH + oxygen + phenylacetate -> H2O + NAD(+) + 2-hydroxyphenylacetate  (cytoplasm)
   Genes: cluster_799

1105. Methylcrotonoyl-CoA carboxylase (R2728), EC 6.4.1.4
   ATP + bicarbonate + 2-methylbut-2-enol-coenzyme A -> phosphate + ADP + trans-3-methylglutaconyl-CoA  (mitochondrion)
   Genes: cluster_2793 and cluster_4227

1106. Fructose-2,6-bisphosphatase (R1252), EC 3.1.3.11
   H2O + Pent-2-enoyl-CoA <-> 3-hydroxypentanoyl-CoA  (cytoplasm)
   Genes: cluster_12351

1107. Fructose-2,6-bisphosphatase (R1253), EC 3.1.3.11
   H2O + Pent-2-enoyl-CoA <-> 3-hydroxypentanoyl-CoA  (peroxisome)
   Genes: cluster_12351

1108. 2-octaprenyl-3-methyl-6-methoxy-1,4-benzoquinol hydroxylase (R2648), EC 1.14.13.-
   NADPH + oxygen + 5,7,24(28)-Ergostatrienol -> NADP(+) + 2 H2O + Ergosta-5,7,22,24-tetraenol  (cytoplasm)
   Genes: cluster_5359

1109. 3-Hydroxy-2-methylpropanoyl-CoA hydrolase (R3002), EC 3.1.2.4
   H2O + 3-hydroxy-2-methylpropanoyl-CoA -> CoA + 3-hydroxy-2-methylpropanoate  (mitochondrion)
   Genes: cluster_1933
   Rhea 20891; KEGG R03352

1110. 4-phosphopantetheinyl transferase (R1725), EC 2.7.8.7
   CoA -> adenosine 3',5'-bisphosphate + Acyl-carrier protein  (cytoplasm)
   Genes: cluster_6891

1111. 4-phosphopantetheinyl transferase (R1726), EC 2.7.8.7
   CoA -> Acyl-carrier protein + adenosine 3',5'-bisphosphate  (mitochondrion)
   Genes: cluster_6891

1112. Methylmalonyl-CoA decarboxylase (R2173), EC 7.2.4.3
   (S)-methylmalonyl-CoA -> CO2 + propionyl-CoA  (mitochondrion)
   Genes: cluster_5176

1113. Hexokinase (hxk) (R1254), EC 2.7.1.1
   ATP + Protein <-> ADP + Phosphoprotein  (nucleus)
   Genes: cluster_4226 or cluster_617

1114. Hexokinase (hxk) (R1255), EC 2.7.1.1
   ATP + Protein <-> ADP + Phosphoprotein  (cytoplasm)
   Genes: cluster_4226 or cluster_617

1115. Lysyl-tRNA synthetase (R1449), EC 6.1.1.6
   ATP + transfer RNA + L-lysine -> AMP + diphosphate + L-Lysyl-tRNA  (mitochondrion)
   Genes: cluster_4766

1116. Diacylglycerol pyrophosphate phosphatase (R1081), EC 3.1.3.-, 3.1.3.4
   diacylglycerol pyrophosphate [endoplasmic_reticulum] -> phosphatidate [endoplasmic_reticulum] + phosphate [endoplasmic_reticulum]  (endoplasmic_reticulum)
   Genes: cluster_6815

1117. Long-chain-acyl-CoA dehydrogenase (R673), EC 1.3.8.7
   FAD + stearoyl-CoA -> FADH2 + trans-octadec-2-enoyl-CoA  (mitochondrion)
   Genes: cluster_3903 or cluster_5268 or cluster_5565 or cluster_6099 or cluster_684 or cluster_7128 or cluster_7964

1118. D-Sorbitol dehydrogenase (acceptor) (R1510), EC 1.1.1.14
   NADH + L-sorbose -> D-Sorbitol + NAD(+)  (extracellular)
   Genes: cluster_10297 or cluster_8468 or cluster_8845 or cluster_9414 or cluster_9484 or cluster_9588

1119. D-Sorbitol dehydrogenase (acceptor) (R1512), EC 1.1.1.14
   NADH + L-sorbose -> NAD(+) + D-Sorbitol  (mitochondrion)
   Genes: cluster_10297 or cluster_8468 or cluster_8845 or cluster_9414 or cluster_9484 or cluster_9588

1120. ITP:D-hexose 6-phosphotransferase (R1465), EC 2.7.1.1
   ITP + D-Sorbitol -> IDP + D-Sorbitol 6-phosphate  (mitochondrion)
   Genes: cluster_5482 or cluster_5892 or cluster_5952 or cluster_6824 or cluster_7117 or cluster_7290
   KEGG R02867

1121. dATP:D-hexose 6-phosphotransferase (R1467), EC 2.7.1.1
   dATP + D-Sorbitol -> dADP + D-Sorbitol 6-phosphate  (mitochondrion)
   Genes: cluster_5482 or cluster_5892 or cluster_5952 or cluster_6824 or cluster_7117 or cluster_7290
   KEGG R02868

1122. ATP:D-hexose 6-phosphotransferase (R1505), EC 2.7.1.1
   ATP + D-Sorbitol -> ADP + D-Sorbitol 6-phosphate  (mitochondrion)
   Genes: cluster_5482 or cluster_5892 or cluster_5952 or cluster_6824 or cluster_7117 or cluster_7290
   KEGG R02865

1123. Citrate synthase (citA) (R363), EC 2.3.3.1
   CoA + 3-oxoheptadecanoyl-CoA -> acetyl-CoA + Pentadecanoyl-CoA  (mitochondrion)
   Genes: cluster_2664 or cluster_3646

1124. Phytase (R1383), EC 3.1.3.8
   myo-inositol hexakisphosphate -> 6 phosphate + myo-inositol  (extracellular)
   Genes: cluster_3822 or cluster_5878 or cluster_6737

1125. Carbamoyl-phosphate synthetase, aspartate transcarbamylase, and glutamine amidotransferase (R2360), EC 2.1.3.2, 6.3.5.5
   2 H2O + 2 ATP + CO2 + L-glutamine -> 2 ADP + phosphate + L-glutamate + carbamoyl phosphate  (nucleus)
   Genes: cluster_4323 and cluster_7805 and cluster_87

1126. Carbamoyl-phosphate synthetase, aspartate transcarbamylase, and glutamine amidotransferase (R2361), EC 2.1.3.2, 6.3.5.5
   CO2 + 2 H2O + 2 ATP + L-glutamine -> phosphate + 2 ADP + L-glutamate + carbamoyl phosphate  (mitochondrion)
   Genes: cluster_4323 and cluster_7805 and cluster_87

1127. 3-oxoacyl-[acyl-carrier-protein] synthase (R692), EC 2.3.1.41
   Malonyl-[acyl-carrier protein] + Undecanoyl-[acp] -> CO2 + Acyl-carrier protein + 3-oxotridecanoyl-[acp]  (nucleus)
   Genes: cluster_7640

1128. Fructose-2,6-bisphosphatase (R1256), EC 3.1.3.11
   H2O + cis-Stilbene oxide <-> (+)-(1R,2R)-1,2-Diphenylethane-1,2-diol  (cytoplasm)
   Genes: cluster_13474 or cluster_14441 or cluster_4536 or cluster_8788 or cluster_9064

1129. Chorismate mutase (R2018), EC 4.3.1.24
   L-phenylalanine -> NH3 + trans-cinnamate  (mitochondrion)
   Genes: cluster_3045

1130. 3-oxoacyl-[acyl-carrier-protein] synthase (R695), EC 2.3.1.41
   Malonyl-[acyl-carrier protein] + Propionyl-[acp] -> CO2 + Acyl-carrier protein + 3-oxopentanoyl-[acp]  (nucleus)
   Genes: cluster_7640

1131. 3-oxoacyl-[acyl-carrier-protein] synthase (R696), EC 2.3.1.41
   Malonyl-[acyl-carrier protein] + Propionyl-[acp] -> CO2 + Acyl-carrier protein + 3-oxopentanoyl-[acp]  (cytoplasm)
   Genes: cluster_7640

1132. Glucose 6-phosphate 1-dehydrogenase (gsdA) (R1835), EC 1.1.1.49
   NADPH + D-Erythrose -> NADP(+) + Erythritol  (cytoplasm)
   Genes: cluster_10291

1133. 2-oxoglutarate dehydrogenase (R2024), EC 1.2.4.2
   11 CoA + 10 2-Oxoadipate -> 5 CO2 + 7 H2O + 11 glutaryl-CoA  (mitochondrion)
   Genes: cluster_1263

1134. glutaryl-CoA:electron-transfer flavoprotein 2,3-oxidoreductase (decarboxylating) (R1410), EC 1.3.8.6
   Electron-transferring flavoprotein + glutaryl-CoA <-> CO2 + Crotonoyl-CoA + Reduced electron-transferring flavoprotein  (mitochondrion)
   Genes: cluster_8324

1135. glutaryl-CoA:electron-transfer flavoprotein 2,3-oxidoreductase (R1411), EC 1.3.8.6
   Electron-transferring flavoprotein + glutaryl-CoA <-> (E)-glutaconyl-CoA + Reduced electron-transferring flavoprotein  (mitochondrion)
   Genes: cluster_8324

1136. glutaconyl-1-CoA carboxy-lyase; 4-carboxybut-2-enoyl-CoA carboxy-lyase (but-2-enoyl-CoA-forming) (R2760), EC 1.3.8.6, 7.2.4.5
   (E)-glutaconyl-CoA -> CO2 + Crotonoyl-CoA  (mitochondrion)
   Genes: cluster_8324

1137. Beta-galactosidase (R855), EC 3.2.1.23
   H2O + lactose -> alpha-D-glucose + D-galactose  (nucleus)
   Genes: cluster_1272

1138. Beta-galactosidase (R856), EC 3.2.1.23
   H2O + lactose -> alpha-D-glucose + D-galactose  (cytoplasm)
   Genes: cluster_1272

1139. Tyrosyl-tRNA synthetase (R2025), EC 6.1.1.1
   7 ATP + 4 transfer RNA + 6 L-tyrosine -> 2 H2O + AMP + 8 diphosphate + 6 L-tyrosyl-tRNA(Tyr)  (mitochondrion)
   Genes: cluster_4089

1140. Phenylalanyl-tRNA synthetase (R2027), EC 6.1.1.20
   ATP + L-phenylalanine + transfer RNA -> diphosphate + AMP + L-Phenylalanyl-tRNA(Phe)  (cytoplasm)
   Genes: cluster_2710 and cluster_4458 and cluster_6219

1141. Phenylalanyl-tRNA synthetase (R2028), EC 6.1.1.20
   ATP + transfer RNA + L-phenylalanine -> AMP + diphosphate + L-Phenylalanyl-tRNA(Phe)  (mitochondrion)
   Genes: cluster_2710 and cluster_4458 and cluster_6219

1142. PI 3,5-P2 phosphatase (R1385), EC 3.1.3.-, 3.1.3.36
   H2O + 1-phosphatidyl-1D-myo-inositol 3,5-bisphosphate -> phosphate + 1-phosphatidyl-1D-myo-inositol 3-phosphate  (cytoplasm)
   Genes: cluster_928

1143. PI 3-P phosphatase (R1394), EC 3.1.3.-, 3.1.3.36
   H2O + 1-phosphatidyl-1D-myo-inositol 3-phosphate -> phosphate + 1-phosphatidyl-1D-myo-inositol  (cytoplasm)
   Genes: cluster_3236

1144. 1-Phosphatidyl-D-myo-inositol inositolphosphohydrolase (cyclic-phosphate-forming) (R2987), EC 4.6.1.13
   1-phosphatidyl-1D-myo-inositol <-> Diacylglycerol + 1D-myo-inositol 1,2-cyclic phosphate  (cytoplasm)
   Genes: cluster_6459
   Rhea 17096; KEGG R03364

1145. PI 4,5-P2 phosphatase (R1386), EC 3.1.3.-, 3.1.3.36
   H2O + 1-phosphatidyl-1D-myo-inositol 4,5-bisphosphate -> phosphate + 1-phosphatidyl-1D-myo-inositol 4-phosphate  (cytoplasm)
   Genes: cluster_928

1146. PI 4-P phosphatase (R1384), EC 3.1.3.-, 3.1.3.36
   H2O + 1-phosphatidyl-1D-myo-inositol 4-phosphate -> phosphate + 1-phosphatidyl-1D-myo-inositol  (cytoplasm)
   Genes: cluster_3236

1147. PI 4,5-P2 phosphatase (R1387), EC 3.1.3.-, 3.1.3.36
   H2O [endoplasmic_reticulum] + 1-phosphatidyl-1D-myo-inositol 4,5-bisphosphate [endoplasmic_reticulum] -> phosphate [endoplasmic_reticulum] + 1-phosphatidyl-1D-myo-inositol 4-phosphate [endoplasmic_reticulum]  (endoplasmic_reticulum)
   Genes: cluster_1248

1148. DGPP phosphatase (R1011), EC 3.1.3.4, 3.1.3.81
   H2O + 1,2-diacylglycerol 3-diphosphate -> phosphate + phosphatidate  (vacuole)
   Genes: cluster_11561 or cluster_6815

1149. PA phosphatase (R1018), EC 3.1.3.4
   H2O + phosphatidate -> phosphate + Diacylglycerol  (vacuole)
   Genes: cluster_11561 or cluster_6815

1150. DGPP phosphatase (R1012), EC 3.1.3.4, 3.1.3.81
   H2O + 1,2-diacylglycerol 3-diphosphate -> phosphate + phosphatidate  (golgi)
   Genes: cluster_11561 or cluster_6815

1151. PA phosphatase (R1019), EC 3.1.3.4
   H2O + phosphatidate -> Diacylglycerol + phosphate  (golgi)
   Genes: cluster_11561 or cluster_6815

1152. 2-enoyl-CoA hydratase (3-hydroxydecanoyl-CoA) (R706), EC 1.1.1.n12, 4.2.1.119
   H2O + trans-dec-2-enoyl-CoA -> 3-hydroxydecanoyl-CoA  (peroxisome)
   Genes: cluster_12351

1153. ergosteryl ester hydrolase (16:1), lipid particle (R2543), EC 3.1.1.13
   H2O [lipid_particle] + ergosteryl palmitoleate [lipid_particle] -> ergosterol [lipid_particle] + palmitoleate [lipid_particle]  (lipid_particle)
   Genes: cluster_7396

1154. ergosteryl ester hydrolase (R2544), EC 3.1.1.13
   H2O [lipid_particle] + ergosteryl oleate [lipid_particle] -> (9Z)-Octadecenoic acid [lipid_particle] + ergosterol [lipid_particle]  (lipid_particle)
   Genes: cluster_7396

1155. episteryl ester hydrolase (R2545), EC 3.1.1.13
   H2O [lipid_particle] + episteryl palmitoleate [lipid_particle] -> palmitoleate [lipid_particle] + episterol [lipid_particle]  (lipid_particle)
   Genes: cluster_7396

1156. episteryl ester hydrolase (R2546), EC 3.1.1.13
   H2O [lipid_particle] + episteryl oleate [lipid_particle] -> (9Z)-Octadecenoic acid [lipid_particle] + episterol [lipid_particle]  (lipid_particle)
   Genes: cluster_7396

1157. fecosteryl ester hydrolase (R2547), EC 3.1.1.13
   H2O [lipid_particle] + fecosteryl palmitoleate [lipid_particle] -> palmitoleate [lipid_particle] + fecosterol [lipid_particle]  (lipid_particle)
   Genes: cluster_7396

1158. fecosteryl ester hydrolase (R2548), EC 3.1.1.13
   H2O [lipid_particle] + fecosteryl oleate [lipid_particle] -> (9Z)-Octadecenoic acid [lipid_particle] + fecosterol [lipid_particle]  (lipid_particle)
   Genes: cluster_7396

1159. 2-enoyl-CoA hydratase (3-hydroxydodecanoyl-CoA) (R707), EC 1.1.1.n12, 4.2.1.119
   H2O + trans-dodec-2-enoyl-CoA -> 3-hydroxylauroyl-CoA  (peroxisome)
   Genes: cluster_12351

1160. lanosteryl ester hydrolase (R2549), EC 3.1.1.13
   H2O [lipid_particle] + lanosteryl palmitoleate [lipid_particle] -> palmitoleate [lipid_particle] + lanosterol [lipid_particle]  (lipid_particle)
   Genes: cluster_2482 or cluster_7396

1161. lanosteryl ester hydrolase (18:1), lipid particle (R2550), EC 3.1.1.13
   H2O [lipid_particle] + lanosteryl oleate [lipid_particle] -> (9Z)-Octadecenoic acid [lipid_particle] + lanosterol [lipid_particle]  (lipid_particle)
   Genes: cluster_7396

1162. zymosteryl ester hydrolase (R2551), EC 3.1.1.13
   H2O [lipid_particle] + zymosteryl palmitoleate [lipid_particle] -> palmitoleate [lipid_particle] + zymosterol [lipid_particle]  (lipid_particle)
   Genes: cluster_7396

1163. zymosteryl ester hydrolase (R2552), EC 3.1.1.13
   H2O [lipid_particle] + zymosteryl oleate [lipid_particle] -> (9Z)-Octadecenoic acid [lipid_particle] + zymosterol [lipid_particle]  (lipid_particle)
   Genes: cluster_7396

1164. TAG lipase (R2553), EC 3.1.1.-, 3.1.1.3
   6 Triacylglycerol -> 14 H2O + palmitate + 10 B00002 + 4 Diacylglycerol  (extracellular)
   Genes: cluster_10616 or cluster_2183 or cluster_2482 or cluster_3866 or cluster_4166 or cluster_4461 or cluster_5723

1165. TAG lipase (R2555), EC 3.1.1.-, 3.1.1.3
   6 Triacylglycerol -> 14 H2O + palmitoleate + 10 B00002 + 4 Diacylglycerol  (extracellular)
   Genes: cluster_10616 or cluster_2183 or cluster_2482 or cluster_4166 or cluster_4461 or cluster_5723

1166. DAG lipase (R1013), EC 3.1.1.3
   4 Diacylglycerol [lipid_particle] -> 14 H2O [lipid_particle] + 7 B00002 [lipid_particle] + palmitoleate [lipid_particle] + 1-monoglycerides [lipid_particle]  (lipid_particle)
   Genes: cluster_4166

1167. MAG lipase (R1014), EC 3.1.1.23
   7 1-monoglycerides [lipid_particle] -> 14 H2O [lipid_particle] + palmitate [lipid_particle] + 7 B00002 [lipid_particle] + 4 glycerol [lipid_particle]  (lipid_particle)
   Genes: cluster_11823

1168. MAG lipase (R1015), EC 3.1.1.23
   7 1-monoglycerides [lipid_particle] -> 14 H2O [lipid_particle] + 7 B00002 [lipid_particle] + palmitoleate [lipid_particle] + 4 glycerol [lipid_particle]  (lipid_particle)
   Genes: cluster_11823

1169. B-hydroxyacyl-CoA dehydratase (trans-icos-2-enoyl-CoA) (R709), EC 4.2.1.134
   H2O + trans-icos-2-enoyl-coa <-> (r)-3-hydroxyicosanoyl-coa  (mitochondrion)
   Genes: cluster_13701

1170. 3-hydroxyacyl-thioester dehydratase (trans-hex-2-enoyl-ACP) (R710), EC 4.2.1.-
   (R)-3-Hydroxyhexanoyl-[acp] <-> H2O + trans-Hex-2-enoyl-[acp]  (mitochondrion)
   Genes: cluster_804

1171. enoyl-ACP reductase (hexanoyl-ACP) (R722), EC 1.3.1.104
   NADPH + trans-Hex-2-enoyl-[acp] -> NADP(+) + Hexanoyl-[acp]  (mitochondrion)
   Genes: cluster_8380

1172. B-ketoacyl-ACP synthase (3-oxo-octanoyl-ACP) (R759), EC 2.3.1.41
   Malonyl-[acyl-carrier protein] + Hexanoyl-[acp] -> CO2 + Acyl-carrier protein + 3-oxooctanoyl-[acp]  (mitochondrion)
   Genes: cluster_14868 and cluster_8383

1173. 3-hydroxyacyl-thioester dehydratase (trans-oct-2-enoyl-ACP) (R714), EC 4.2.1.-
   (3R)-3-Hydroxyoctanoyl-[acyl-carrier protein] <-> H2O + trans-Oct-2-enoyl-[acp]  (mitochondrion)
   Genes: cluster_804

1174. enoyl-ACP reductase (octanoyl-ACP) (R724), EC 1.3.1.104
   NADPH + trans-Oct-2-enoyl-[acp] -> NADP(+) + Octanoyl-[acp]  (mitochondrion)
   Genes: cluster_8380

1175. acetyl-CoA C-acyltransferase (hexanoyl-CoA) (R719), EC 2.3.1.16
   CoA + 3-oxooctanoyl-CoA -> hexanoyl-CoA + acetyl-CoA  (peroxisome)
   Genes: cluster_3646 or cluster_8114

1176. acyl-CoA oxidase (hexanoyl-CoA) (R769), EC 1.3.3.6
   oxygen + hexanoyl-CoA -> H2O2 + trans-hex-2-enoyl-CoA  (peroxisome)
   Genes: cluster_3362

1177. 2-enoyl-CoA hydratase (3-hydroxyhexanoyl-CoA) (R708), EC 1.1.1.n12, 4.2.1.119
   H2O + trans-hex-2-enoyl-CoA -> (r)-3-hydroxyhexanoyl-coa  (peroxisome)

1178. acetyl-CoA C-acyltransferase (stearoyl-CoA) (R720), EC 2.3.1.16
   CoA + 3-oxoicosanoyl-CoA -> acetyl-CoA + stearoyl-CoA  (peroxisome)
   Genes: cluster_3646 or cluster_8114

1179. acyl-CoA oxidase (octadecanoyl-CoA) (R561), EC 1.3.3.6
   oxygen + stearoyl-CoA -> H2O2 + trans-octadec-2-enoyl-CoA  (peroxisome)
   Genes: cluster_3362

1180. Long-chain-acyl-CoA dehydrogenase (R675), EC 1.3.8.7
   FAD + stearoyl-CoA -> FADH2 + trans-octadec-2-enoyl-CoA  (peroxisome)
   Genes: cluster_3903 or cluster_5268 or cluster_5565 or cluster_6099 or cluster_684 or cluster_7128 or cluster_7964

1181. fatty-acid--CoA ligase (octadecanoate) (R756), EC 6.2.1.3
   CoA + ATP + stearate <-> AMP + diphosphate + stearoyl-CoA  (peroxisome)
   Genes: cluster_3212 or cluster_3271

1182. acetyl-CoA C-acyltransferase (icosanoyl-CoA) (R721), EC 2.3.1.16
   CoA + 3-oxodocosanoyl-CoA -> acetyl-CoA + Eicosanoyl-CoA  (peroxisome)
   Genes: cluster_3646 or cluster_8114

1183. Succinate dehydrogenase (R350), EC 1.3.99.1
   FAD + Eicosanoyl-CoA -> FADH2 + Eicos-2-enoyl-CoA  (peroxisome)
   Genes: cluster_5565 or cluster_7128

1184. Fructose-2,6-bisphosphatase (R1227), EC 3.1.3.11
   H2O + Eicos-2-enoyl-CoA <-> 3-hydroxyicosanoyl-CoA  (peroxisome)
   Genes: cluster_12351

1185. acyl-CoA oxidase (icosanoyl-CoA) (R702), EC 1.3.3.6
   oxygen + Eicosanoyl-CoA -> H2O2 + trans-icos-2-enoyl-coa  (peroxisome)
   Genes: cluster_3362

1186. fatty-acid--CoA ligase (arachidate) (R761), EC 6.2.1.3
   CoA + ATP + icosanoate <-> AMP + diphosphate + Eicosanoyl-CoA  (peroxisome)
   Genes: cluster_3212 or cluster_3271

1187. acetyl-CoA C-acyltransferase (docosanoyl-CoA) (R723), EC 2.3.1.16
   CoA + 3-keto-C24-CoA -> acetyl-CoA + Docosanoyl-CoA  (peroxisome)
   Genes: cluster_3646 or cluster_8114

1188. acyl-CoA oxidase (docosanoyl-CoA) (R703), EC 1.3.3.6
   oxygen + Docosanoyl-CoA -> H2O2 + trans-docos-2-enoyl-coa  (peroxisome)
   Genes: cluster_3362

1189. elongase I (3-oxotetradecanoyl-CoA) (R725), EC 2.3.1.199
   malonyl-CoA [endoplasmic_reticulum] + lauroyl-CoA [endoplasmic_reticulum] -> coenzyme A [endoplasmic_reticulum] + CO2 [endoplasmic_reticulum] + 3-oxotetradecanoyl-CoA [endoplasmic_reticulum]  (endoplasmic_reticulum)
   Genes: cluster_10607

1190. B-ketoacyl-CoA reductase ((S)-3-hydroxytetradecanoyl-CoA) (R733), EC 1.1.1.330
   NADPH [endoplasmic_reticulum] + 3-oxotetradecanoyl-CoA [endoplasmic_reticulum] -> NADP(+) [endoplasmic_reticulum] + (S)-3-hydroxytetradecanoyl-CoA [endoplasmic_reticulum]  (endoplasmic_reticulum)
   Genes: cluster_10660

1191. CTP:phosphatidate cytidyltransferase (R1084), EC 2.7.7.41
   CTP + phosphatidate <-> diphosphate + CDP-diacylglycerol  (mitochondrion)
   Genes: cluster_7335

1192. B-hydroxyacyl-CoA dehydratase (trans-hexadec-2-enoyl-CoA) (R740), EC 4.2.1.134
   (s)-3-hydroxypalmitoyl-coa <-> H2O + trans-hexadec-2-enoyl-CoA  (mitochondrion)
   Genes: cluster_13701

1193. B-hydroxyacyl-CoA dehydratase (trans-hexadec-2-enoyl-CoA) (R711), EC 4.2.1.134
   H2O + trans-hexadec-2-enoyl-CoA -> (3S)-Hydroxypalmitoleoyl-CoA  (mitochondrion)
   Genes: cluster_13701

1194. PS decarboxylase (R1085), EC 4.1.1.65
   Phosphatidylserine -> CO2 + Phosphatidylethanolamine  (mitochondrion)
   Genes: cluster_3958 or cluster_5511 or cluster_7132 or cluster_7646

1195. Phospholipases (R1071), EC 3.1.1.4, 3.1.1.32
   Phosphatidylethanolamine -> 0.7732 Hexadecanoyl-[acp] + 0.139 Hexadecenoyl-[acp] + 0.2765 Octadecanoyl-[acyl-carrier protein] + 0.4377 Octadecenoyl-[acp] + 1.1351 Linolenoyl-[acp] + 0.1052 trans-Tetradec-2-enoyl-[acp] + 0.0991 Hexadecadienoic acid-[acp] + 0.1355 Heptadecanoic acid-[acp] + 0.0148 Eicosanoic acid-[acp] + 0.0798 Dodecanoyl-[acyl-carrier protein] + 0.0835 Tetradecanoyl-[acp] + 2-Acyl-sn-glycero-3-phosphoethanolamine  (mitochondrion)
   Genes: cluster_1420

1196. PS decarboxylase (R1086), EC 4.1.1.65
   Phosphatidylserine -> CO2 + Phosphatidylethanolamine  (golgi)
   Genes: cluster_1145

1197. PS decarboxylase (R1087), EC 4.1.1.65
   Phosphatidylserine -> Phosphatidylethanolamine + CO2  (vacuole)
   Genes: cluster_1145

1198. 2-enoyl-CoA hydratase (3-hydroxyoctadecanoyl-CoA) (R3003), EC 1.1.1.n12, 4.2.1.119
   3-hydroxyoctadecanoyl-CoA [endoplasmic_reticulum] <-> H2O [endoplasmic_reticulum] + trans-octadec-2-enoyl-CoA [endoplasmic_reticulum]  (endoplasmic_reticulum)
   Genes: cluster_13701

1199. trans-2-enoyl-CoA reductase (R745), EC 1.3.1.93
   NADPH [endoplasmic_reticulum] + trans-octadec-2-enoyl-CoA [endoplasmic_reticulum] -> NADP(+) [endoplasmic_reticulum] + stearoyl-CoA [endoplasmic_reticulum]  (endoplasmic_reticulum)
   Genes: cluster_11732

1200. [ACP]acetyltransferase (R613), EC 2.3.1.38
   sphinganine [endoplasmic_reticulum] + stearoyl-CoA [endoplasmic_reticulum] -> coenzyme A [endoplasmic_reticulum] + Cerebrin 2 [endoplasmic_reticulum]  (endoplasmic_reticulum)
   Genes: cluster_8054

1201. [ACP]acetyltransferase (R637), EC 2.3.1.38
   stearoyl-CoA [endoplasmic_reticulum] + sphinganine (C18) [endoplasmic_reticulum] -> coenzyme A [endoplasmic_reticulum] + Cerebrin 2 [endoplasmic_reticulum]  (endoplasmic_reticulum)
   Genes: cluster_8054

1202. [ACP]acetyltransferase (R662), EC 2.3.1.38
   Sphinganine [endoplasmic_reticulum] + stearoyl-CoA [endoplasmic_reticulum] -> coenzyme A [endoplasmic_reticulum] + Cerebroside 1 [endoplasmic_reticulum]  (endoplasmic_reticulum)
   Genes: cluster_8054

1203. Ceramide synthase (R3001), EC 2.3.1.24
   phytosphingosine [endoplasmic_reticulum] + stearoyl-CoA [endoplasmic_reticulum] -> coenzyme A [endoplasmic_reticulum] + Cerebrin 1 [endoplasmic_reticulum]  (endoplasmic_reticulum)
   Genes: cluster_8054

1204. [ACP]acetyltransferase (R685), EC 2.3.1.38
   stearoyl-CoA [endoplasmic_reticulum] + Phytosphingosine(C20) [endoplasmic_reticulum] -> coenzyme A [endoplasmic_reticulum] + Cerebrin 1 [endoplasmic_reticulum]  (endoplasmic_reticulum)
   Genes: cluster_8054

1205. elongase II or III (3-oxoicosanoyl-CoA) (R728), EC 2.3.1.199
   malonyl-CoA [endoplasmic_reticulum] + stearoyl-CoA [endoplasmic_reticulum] -> coenzyme A [endoplasmic_reticulum] + CO2 [endoplasmic_reticulum] + 3-oxoicosanoyl-CoA [endoplasmic_reticulum]  (endoplasmic_reticulum)
   Genes: cluster_10607

1206. stearoyl-CoA desaturase (R751), EC 1.14.19.1
   NADH [endoplasmic_reticulum] + oxygen [endoplasmic_reticulum] + stearoyl-CoA [endoplasmic_reticulum] -> 2 H2O [endoplasmic_reticulum] + NAD(+) [endoplasmic_reticulum] + oleoyl-CoA [endoplasmic_reticulum]  (endoplasmic_reticulum)
   Genes: cluster_7430

1207. Ceramide synthase (R2486), EC 2.3.1.24
   oleoyl-CoA [endoplasmic_reticulum] + Sphinganine [endoplasmic_reticulum] -> coenzyme A [endoplasmic_reticulum] + Galactosylceramide [endoplasmic_reticulum]  (endoplasmic_reticulum)
   Genes: cluster_8054

1208. Ceramide synthase (R2993), EC 2.3.1.24
   phytosphingosine [endoplasmic_reticulum] + oleoyl-CoA [endoplasmic_reticulum] -> coenzyme A [endoplasmic_reticulum] + Cerebrin 1 [endoplasmic_reticulum]  (endoplasmic_reticulum)
   Genes: cluster_8054

1209. [ACP]acetyltransferase (R660), EC 2.3.1.38
   oleoyl-CoA [endoplasmic_reticulum] + Phytosphingosine(C20) [endoplasmic_reticulum] -> coenzyme A [endoplasmic_reticulum] + Cerebrin 1 [endoplasmic_reticulum]  (endoplasmic_reticulum)
   Genes: cluster_8054

1210. [ACP]acetyltransferase (R671), EC 2.3.1.38
   sphinganine [endoplasmic_reticulum] + oleoyl-CoA [endoplasmic_reticulum] -> coenzyme A [endoplasmic_reticulum] + Cerebrin 2 [endoplasmic_reticulum]  (endoplasmic_reticulum)
   Genes: cluster_8054

1211. [ACP]acetyltransferase (R694), EC 2.3.1.38
   oleoyl-CoA [endoplasmic_reticulum] + sphinganine (C18) [endoplasmic_reticulum] -> coenzyme A [endoplasmic_reticulum] + Cerebrin 2 [endoplasmic_reticulum]  (endoplasmic_reticulum)
   Genes: cluster_8054

1212. B-hydroxyacyl-CoA dehydratase (trans-tetracos-2-enoyl-CoA) (R741), EC 4.2.1.134
   3-hydroxy-C24-CoA <-> H2O + trans-tetracos-2-enoyl-coa  (mitochondrion)
   Genes: cluster_13701

1213. B-hydroxyacyl-CoA dehydratase (trans-hexacos-2-enoyl-CoA) (R742), EC 4.2.1.134
   (S)-3-hydroxyhexacosanoyl-CoA <-> H2O + trans-hexacos-2-enoyl-CoA  (mitochondrion)
   Genes: cluster_13701

1214. trans-2-enoyl-CoA reductase (R743), EC 1.3.1.93
   NADPH [endoplasmic_reticulum] + trans-tetradec-2-enoyl-CoA [endoplasmic_reticulum] -> NADP(+) [endoplasmic_reticulum] + myristoyl-CoA [endoplasmic_reticulum]  (endoplasmic_reticulum)
   Genes: cluster_11732

1215. elongase I (3-oxopalmitoyl-CoA) (R726), EC 2.3.1.199
   malonyl-CoA [endoplasmic_reticulum] + myristoyl-CoA [endoplasmic_reticulum] -> coenzyme A [endoplasmic_reticulum] + CO2 [endoplasmic_reticulum] + 3-oxopalmitoyl-CoA [endoplasmic_reticulum]  (endoplasmic_reticulum)
   Genes: cluster_10607

1216. B-ketoacyl-CoA reductase ((S)-3-hydroxypalmitoyl-CoA) (R734), EC 1.1.1.330
   NADPH [endoplasmic_reticulum] + 3-oxopalmitoyl-CoA [endoplasmic_reticulum] -> NADP(+) [endoplasmic_reticulum] + (s)-3-hydroxypalmitoyl-coa [endoplasmic_reticulum]  (endoplasmic_reticulum)
   Genes: cluster_10660

1217. trans-2-enoyl-CoA reductase (R744), EC 1.3.1.93
   NADPH [endoplasmic_reticulum] + trans-hexadec-2-enoyl-CoA [endoplasmic_reticulum] -> NADP(+) [endoplasmic_reticulum] + palmitoyl-CoA [endoplasmic_reticulum]  (endoplasmic_reticulum)
   Genes: cluster_11732

1218. elongase II (3-oxooctadecanoyl-CoA) (R727), EC 2.3.1.199
   palmitoyl-CoA [endoplasmic_reticulum] + malonyl-CoA [endoplasmic_reticulum] -> coenzyme A [endoplasmic_reticulum] + CO2 [endoplasmic_reticulum] + 3-oxooctadecanoyl-CoA [endoplasmic_reticulum]  (endoplasmic_reticulum)
   Genes: cluster_10607

1219. B-ketoacyl-CoA reductase (3-hydroxyoctadecanoyl-CoA) (R735), EC 1.1.1.330
   NADPH [endoplasmic_reticulum] + 3-oxooctadecanoyl-CoA [endoplasmic_reticulum] -> NADP(+) [endoplasmic_reticulum] + (S)-3-Hydroxyoctadecanoyl-CoA [endoplasmic_reticulum]  (endoplasmic_reticulum)
   Genes: cluster_10660

1220. palmitoyl-CoA desaturase (R750), EC 1.14.19.1
   NADH [endoplasmic_reticulum] + oxygen [endoplasmic_reticulum] + palmitoyl-CoA [endoplasmic_reticulum] -> 2 H2O [endoplasmic_reticulum] + NAD(+) [endoplasmic_reticulum] + palmitoleoyl-CoA [endoplasmic_reticulum]  (endoplasmic_reticulum)
   Genes: cluster_7430

1221. trans-2-enoyl-CoA reductase (R746), EC 1.3.1.93
   NADPH [endoplasmic_reticulum] + trans-icos-2-enoyl-coa [endoplasmic_reticulum] -> NADP(+) [endoplasmic_reticulum] + Eicosanoyl-CoA [endoplasmic_reticulum]  (endoplasmic_reticulum)
   Genes: cluster_11732

1222. elongase II or III (3-oxodocosanoyl-CoA) (R730), EC 2.3.1.199
   malonyl-CoA [endoplasmic_reticulum] + Eicosanoyl-CoA [endoplasmic_reticulum] -> coenzyme A [endoplasmic_reticulum] + CO2 [endoplasmic_reticulum] + 3-oxodocosanoyl-CoA [endoplasmic_reticulum]  (endoplasmic_reticulum)
   Genes: cluster_10607

1223. trans-2-enoyl-CoA reductase (R747), EC 1.3.1.93
   NADPH [endoplasmic_reticulum] + trans-docos-2-enoyl-coa [endoplasmic_reticulum] -> NADP(+) [endoplasmic_reticulum] + Docosanoyl-CoA [endoplasmic_reticulum]  (endoplasmic_reticulum)
   Genes: cluster_11732

1224. elongase II or III (3-oxotetracosanoyl-CoA) (R731), EC 2.3.1.199
   malonyl-CoA [endoplasmic_reticulum] + Docosanoyl-CoA [endoplasmic_reticulum] -> coenzyme A [endoplasmic_reticulum] + CO2 [endoplasmic_reticulum] + 3-keto-C24-CoA [endoplasmic_reticulum]  (endoplasmic_reticulum)
   Genes: cluster_10607

1225. B-ketoacyl-CoA reductase (3-hydroxytetracosanoyl-CoA) (R736), EC 1.1.1.330
   NADPH [endoplasmic_reticulum] + 3-keto-C24-CoA [endoplasmic_reticulum] -> NADP(+) [endoplasmic_reticulum] + 3-hydroxy-C24-CoA [endoplasmic_reticulum]  (endoplasmic_reticulum)
   Genes: cluster_10660

1226. trans-2-enoyl-CoA reductase (R748), EC 1.3.1.93
   NADPH [endoplasmic_reticulum] + trans-tetracos-2-enoyl-coa [endoplasmic_reticulum] -> NADP(+) [endoplasmic_reticulum] + Tetracosanoyl-CoA [endoplasmic_reticulum]  (endoplasmic_reticulum)
   Genes: cluster_11732

1227. elongase III (3-oxohexacosanoyl-CoA) (R732), EC 2.3.1.199
   malonyl-CoA [endoplasmic_reticulum] + Tetracosanoyl-CoA [endoplasmic_reticulum] -> coenzyme A [endoplasmic_reticulum] + CO2 [endoplasmic_reticulum] + 3-oxohexacosanoyl-CoA [endoplasmic_reticulum]  (endoplasmic_reticulum)
   Genes: cluster_10607

1228. B-ketoacyl-CoA reductase ((S)-3-hydroxyhexacosanoyl-CoA) (R737), EC 1.1.1.330
   NADPH [endoplasmic_reticulum] + 3-oxohexacosanoyl-CoA [endoplasmic_reticulum] -> NADP(+) [endoplasmic_reticulum] + (S)-3-hydroxyhexacosanoyl-CoA [endoplasmic_reticulum]  (endoplasmic_reticulum)
   Genes: cluster_10660

1229. trans-2-enoyl-CoA reductase (R749), EC 1.3.1.93
   NADPH [endoplasmic_reticulum] + trans-hexacos-2-enoyl-CoA [endoplasmic_reticulum] -> NADP(+) [endoplasmic_reticulum] + hexacosanoyl-CoA [endoplasmic_reticulum]  (endoplasmic_reticulum)
   Genes: cluster_11732

1230. fatty-acid--CoA ligase (hexadecenoate) (R753), EC 6.2.1.3
   CoA + ATP + palmitoleate <-> AMP + diphosphate + palmitoleoyl-CoA  (peroxisome)
   Genes: cluster_3212 or cluster_3271

1231. fatty-acid--CoA ligase (octadecenoate) (R758), EC 6.2.1.3
   CoA + ATP + (9Z)-Octadecenoic acid <-> AMP + diphosphate + oleoyl-CoA  (peroxisome)
   Genes: cluster_3212 or cluster_3271

1232. phosphatidylinositol 4-kinase (R1389), EC 2.7.1.67
   ATP + 1-phosphatidyl-1D-myo-inositol -> ADP + 1-phosphatidyl-1D-myo-inositol 4-phosphate  (nucleus)
   Genes: cluster_198 or cluster_209

1233. PI 4-P 5-kinase (R1391), EC 2.7.1.68
   ATP + 1-phosphatidyl-1D-myo-inositol 4-phosphate -> ADP + 1-phosphatidyl-1D-myo-inositol 4,5-bisphosphate  (nucleus)
   Genes: cluster_1831

1234. PI 4,5-P2 phospholipase (R1393), EC 3.1.4.11
   H2O + 1-phosphatidyl-1D-myo-inositol 4,5-bisphosphate -> Diacylglycerol + 1D-myo-inositol 1,4,5-trisphosphate  (nucleus)
   Genes: cluster_991

1235. phosphatidylinositol 3-kinase (R1390), EC 2.7.1.137, 2.7.11.1
   ATP + 1-phosphatidyl-1D-myo-inositol -> ADP + 1-phosphatidyl-1D-myo-inositol 3-phosphate  (vacuole)
   Genes: cluster_1796

1236. PI 3-P 5-kinase (R1392), EC 2.7.1.150
   ATP + 1-phosphatidyl-1D-myo-inositol 3-phosphate -> ADP + 1-phosphatidyl-1D-myo-inositol 3,5-bisphosphate  (vacuole)
   Genes: cluster_78

1237. fatty-acid--CoA ligase (lignoceric acid) (R762), EC 6.2.1.3
   ATP + CoA + lignoceric acid <-> diphosphate + AMP + Tetracosanoyl-CoA  (cytoplasm)
   Genes: cluster_3212 or cluster_3271

1238. fatty-acid--CoA ligase (cerotic acid) (R764), EC 6.2.1.3
   ATP + CoA + cerotate <-> diphosphate + AMP + hexacosanoyl-CoA  (cytoplasm)
   Genes: cluster_3212 or cluster_3271

1239. fatty-acid--CoA ligase (cerotic acid) (R765), EC 6.2.1.3
   CoA + ATP + cerotate <-> AMP + diphosphate + hexacosanoyl-CoA  (peroxisome)
   Genes: cluster_3212 or cluster_3271

1240. acyl-CoA oxidase (hexacosanoyl-CoA) (R560), EC 1.3.3.6
   oxygen + hexacosanoyl-CoA -> H2O2 + trans-hexacos-2-enoyl-CoA  (peroxisome)
   Genes: cluster_3362

1241. 3-oxoacyl-ACP reductase (3-hydroxybutanoyl-ACP) (R766), EC 1.1.1.100
   NADPH + Acetoacetyl-[acp] -> NADP(+) + (3R)-3-Hydroxybutanoyl-[acyl-carrier protein]  (cytoplasm)
   Genes: cluster_12873 or cluster_13083 or cluster_13333 or cluster_2983 or cluster_4003

1242. 3-oxoacyl-ACP reductase (3-hydroxyhexanoyl-ACP) (R767), EC 1.1.1.100
   NADPH + 3-oxohexanoyl-[acp] -> NADP(+) + (R)-3-Hydroxyhexanoyl-[acp]  (cytoplasm)
   Genes: cluster_12873 or cluster_13083 or cluster_13333 or cluster_2983 or cluster_4003

1243. PC phospholipase D (R1095), EC 3.1.4.4
   H2O + phosphatidylcholine -> choline + phosphatidate  (nucleus)
   Genes: cluster_1829 or cluster_241 or cluster_862

1244. choline oxidase (R2966), EC 1.1.3.17
   H2O + 2 oxygen + choline -> 2 H2O2 + glycine betaine  (nucleus)
   Genes: cluster_5340
   Rhea 11539; KEGG R08212

1245. 3-oxoacyl-ACP reductase (3-hydroxyoctanoyl-ACP) (R770), EC 1.1.1.100
   NADPH + 3-oxooctanoyl-[acp] -> NADP(+) + (3R)-3-Hydroxyoctanoyl-[acyl-carrier protein]  (cytoplasm)
   Genes: cluster_12873 or cluster_13083 or cluster_13333 or cluster_2983 or cluster_4003

1246. S-(hercyn-2-yl)-L-cysteine-S-oxide ergothioneine-lyase (deaminating; pyruvate-forming) (R1305), EC 4.4.1.36
   S-(Hercyn-2-yl)-L-cysteine S-oxide + Reduced acceptor -> pyruvate + NH3 + Ergothioneine + Acceptor  (mitochondrion)
   Genes: cluster_7226
   Rhea 42691; KEGG R11023

1247. Non enzymatic reaction (R379)
   Acceptor + 3-Oxo-5alpha-steroid <-> Reduced acceptor + 3-oxo-Δ4 steroid  (mitochondrion)
   Genes: cluster_9562